Cysteine biosynthesis I

Organism: Panicum hallii var. hallii ("HAL2")
Source: Plant Reactome R-PHH-1119331; GO: L-cysteine biosynthetic process (GO:0019344)

Inferred computationally, by protein orthology, from the curated rice pathway; names of forms and residue numbers follow that pathway's proteins.

Parent pathway: Amino acid biosynthesis

Steps in order:

Step 1: Serine O-acetyltransferase
L-Ser + Ac-CoA => OAcSer + CoA-SH
Location: cytosol
Catalysed by: Serine O-acetyltransferase, L-serine O-acetyltransferase activity (EC 2.3.1.30)
Where:
  L-Ser = L-serine zwitterion
  Ac-CoA = acetyl-CoA(4-)
  OAcSer = O-acetyl-L-serine
  CoA-SH = coenzyme A(4-)
  Serine O-acetyltransferase = any of GQ55_5G178100, GQ55_9G624900, GQ55_9G578000, GQ55_3G191500
Leads to: step 2

Step 2: Cysteine synthase
OAcSer + H2S => L-Cys + CH3COO-
Location: cytosol
Catalysed by: Cysteine synthase, cysteine synthase activity (EC 2.5.1.47)
Where:
  H2S = hydrosulfide
  L-Cys = L-cysteine zwitterion
  CH3COO- = acetic acid
  Cysteine synthase = any of GQ55_3G478100, GQ55_5G440800

Members (6): GQ55_3G191500, GQ55_3G478100, GQ55_5G178100, GQ55_5G440800, GQ55_9G578000, GQ55_9G624900